7,8-dihydroneopterin triphosphate biosynthesis in Photobacterium aquimaris

Class: Cofactor biosynthesis. Proteins placed by automatic annotation (unreviewed entries).

Sub-pathway: 7,8-dihydroneopterin triphosphate from GTP
Step 1 of 1: GTP cyclohydrolase I (EC 3.5.4.16). Genes: folE (PAQU9191_00654, A0A1Y6KTK9)
  GTP + H2O = 7,8-dihydroneopterin 3'-triphosphate + formate + H(+) [RHEA:17473]
